Pyridoxal 5'-phosphate salvage in Nocardioides agri

Class: Cofactor metabolism. Proteins placed by automatic annotation (unreviewed entries).

Sub-pathway: pyridoxal 5'-phosphate from pyridoxine 5'-phosphate
Step 1 of 1: pyridoxal 5'-phosphate synthase (EC 1.4.3.5). Genes: pdxH (GON03_15585, A0A6L6XVV0)
  pyridoxine 5'-phosphate + O2 = pyridoxal 5'-phosphate + H2O2 [RHEA:15149]
  pyridoxamine 5'-phosphate + O2 + H2O = pyridoxal 5'-phosphate + H2O2 + NH4(+) [RHEA:15817]
